Organism: Cyclobacterium qasimii. Proteins placed by automatic annotation (unreviewed entries).

Sub-pathway: L-tryptophan from chorismate
Step 2 of 5: anthranilate phosphoribosyltransferase (EC 2.4.2.18). Genes: trpD (CQA01_12950, A0A512C981)
  N-(5-phospho-beta-D-ribosyl)anthranilate + diphosphate = 5-phospho-alpha-D-ribose 1-diphosphate + anthranilate [RHEA:11768]
Step 3 of 5: phosphoribosylanthranilate isomerase (EC 5.3.1.24). Genes: trpF (CQA01_12970, A0A512C9A2)
  N-(5-phospho-beta-D-ribosyl)anthranilate = 1-(2-carboxyphenylamino)-1-deoxy-D-ribulose 5-phosphate [RHEA:21540]
Step 4 of 5: indole-3-glycerol-phosphate synthase (EC 4.1.1.48). Genes: trpC (CQA01_12960, A0A512C979)
  1-(2-carboxyphenylamino)-1-deoxy-D-ribulose 5-phosphate + H(+) = (1S,2R)-1-C-(indol-3-yl)glycerol 3-phosphate + CO2 + H2O [RHEA:23476]
Step 5 of 5: tryptophan synthase (EC 4.2.1.20). Genes: trpB_1 (CQA01_12980, A0A512C983), trpA (CQA01_12990, A0A512C996), trpB_2 (CQA01_38650, A0A512CGH7)
  (1S,2R)-1-C-(indol-3-yl)glycerol 3-phosphate + L-serine = D-glyceraldehyde 3-phosphate + L-tryptophan + H2O [RHEA:10532]

Pathway: L-tryptophan biosynthesis (amino-acid biosynthesis) in Cyclobacterium qasimii.
